One subsystem of Gut microbiome atlas model msp_0056, a genome-scale metabolic model of unclassified Lachnoclostridium (metagenomic species pangenome msp_0056): 10 reactions.
The model file names no subsystems; reactions are grouped by the subsystem or pathway that their identifiers have in BiGG, VMH, KEGG or MetaCyc, so a group may be only a fragment of its pathway.

- ATP + Toxopyrimidine → ADP + 4-Amino-5-phosphomethyl-2-methylpyrimidine in the cytosol. ATP:4-amino-5-hydroxymethyl-2-methylpyrimidine 5-phosphotransferase (EC 2.7.1.49), no gene assigned.
- ATP + 4-Amino-5-phosphomethyl-2-methylpyrimidine ⇌ ADP + 4-Amino-2-methyl-5-diphosphomethylpyrimidine in the cytosol. ATP:4-amino-2-methyl-5-phosphomethylpyrimidine phosphotransferase (EC 2.7.4.7), no gene assigned.
- H+ + 4-Methyl-5--2-phosphoethyl-thiazole + 4-Amino-2-methyl-5-diphosphomethylpyrimidine ⇌ PPi + Thiamine phosphate in the cytosol. 2-Methyl-4-amino-5-hydroxymethylpyrimidine-diphosphate:4-methyl-5- (EC 2.5.1.3), no gene assigned.
- H2O + Thiamine phosphate → Phosphate + H+ + Thiamin in the cytosol. thiamin phosphatase, extracellular (EC 3.1.3.-, 3.1.3.2), no gene assigned.
- ATP + Thiamin → AMP + TPP in the cytosol. ATP:thiamin pyrophosphotransferase (EC 2.7.6.2), no gene assigned.
- H2O + TPP → Phosphate + H+ + Thiamine phosphate in the cytosol. Thiamin diphosphate phosphohydrolase (EC 3.6.1.15), no gene assigned.
- ATP + TPP ⇌ ADP + Thiamin triphosphate in the cytosol. ATP:thiamin pyrophosphotransferase (EC 2.7.4.15, 2.7.6.2), no gene assigned.
- ATP + 4-Methyl-5--2-hydroxyethyl-thiazole → ADP + 4-Methyl-5--2-phosphoethyl-thiazole in the cytosol. ATP:4-methyl-5-(2-hydroxyethyl)-thiazole 2-phosphotransferase (EC 2.7.1.50), no gene assigned.
- Pyruvate + H+ + Glyceraldehyde3-phosphate → CO2 + 1-deoxy-D-xylulose5-phosphate in the cytosol. 1-Deoxy-D-xylulose-5-phosphate pyruvate-lyase (carboxylating) (EC 2.2.1.7), no gene assigned.
- L-Cysteine + C15811 ⇌ L-Alanine + C15812 in the cytosol. L-cysteine:[ThiI] sulfurtransferase (EC 2.8.1.7), no gene assigned.

Subsystem: Thiamine metabolism